Heme O biosynthesis in Flavobacterium degerlachei

Class: Porphyrin-containing compound metabolism. Proteins placed by automatic annotation (unreviewed entries).

Sub-pathway: heme O from protoheme
Step 1 of 1: heme o synthase (EC 2.5.1.141). Genes: ctaB (SAMN05444338_11552, A0A1H3EM70)
  heme b + (2E,6E)-farnesyl diphosphate + H2O = Fe(II)-heme o + diphosphate [RHEA:28070]
